# Cationic antimicrobial peptide (CAMP) resistance - Salinicoccus halodurans
KEGG pathway shv01503
Organism: Salinicoccus halodurans (Prokaryotes > Bacteria > Bacilli > Salinicoccus)
The steps and any description are KEGG's general ones. This genome's genes are matched to them by orthology.
Class: Human Diseases > Drug resistance: antimicrobial

Genes:
* AAT16_06415: hypothetical protein [K01448; EC 3.5.1.28]
* AAT16_10065: cation transporter [K18138]
